Pdcd6ip
Organism: Mus musculus (translated from human by orthology)
Evidence: text mining, prediction, high-throughput screens or automatic expansion of pathway diagrams; not curated as such by hand
Identifier: Q9WU78
Protein name: Programmed cell death 6-interacting protein

Text-mined or predicted regulation:
- Transcription factors without a cited paper, each regulates transcription of Pdcd6ip: Cebpa, E2f4, Egr1, Ets1, Fos, Foxa1, Gata2, Gata3, Hnf4a, Prdm14, Sox2, Stat1, Tal1, Tfap2c, Tp53, Znf263 [PAZAR, DoRothEA confidence D]; Cebpg, Hinfp, Klf5, Tcf4, Zeb2, Znf24 [ReMap, DoRothEA confidence D]; Ctcf [ARACNe-GTEx, PAZAR, DoRothEA confidence D]; Esr1 [JASPAR, PAZAR, DoRothEA confidence C]; Esr2 [JASPAR, ReMap, DoRothEA confidence C]; Max, Nrf1, Usf1 [ENCODE-proximal]; Mitf [HOCOMOCO, PAZAR, DoRothEA confidence C]